L-proline biosynthesis in Polaribacter irgensii 23-P

Class: Amino-acid biosynthesis. Proteins placed by automatic annotation (unreviewed entries).

Sub-pathway: L-glutamate 5-semialdehyde from L-glutamate
Step 1 of 2: glutamate 5-kinase (EC 2.7.2.11). Genes: proB (PI23P_09245, A4C058)
  L-glutamate + ATP = L-glutamyl 5-phosphate + ADP [RHEA:14877]
Step 2 of 2: glutamate-5-semialdehyde dehydrogenase (EC 1.2.1.41). Genes: proA (PI23P_09240, A4C057)
  L-glutamate 5-semialdehyde + phosphate + NADP(+) = L-glutamyl 5-phosphate + NADPH + H(+) [RHEA:19541]

Sub-pathway: L-proline from L-glutamate 5-semialdehyde
Step 1 of 1: pyrroline-5-carboxylate reductase (EC 1.5.1.2). Genes: proC (PI23P_09250, A4C059), proC (PI23P_12097, A4C1S2)
  L-proline + NADP(+) = (S)-1-pyrroline-5-carboxylate + NADPH + 2 H(+) [RHEA:14109]
  L-proline + NAD(+) = (S)-1-pyrroline-5-carboxylate + NADH + 2 H(+) [RHEA:14105]

Not placed at a step:
Other members. Genes: PI23P_10370 (A4C0T3)
